Organism: Calamus simplicifolius
Source: MapMan bin assignment (PLAZA 5.0)

Genes assigned to this bin (4):
CALSI_Maker00025827, CALSI_Maker00043089, CALSI_Maker00043099, CALSI_Maker00044804

MapMan bin: Amino acid metabolism > biosynthesis > shikimate family > shikimate pathway > 3-deoxy-D-arabino-heptulosonate 7-phosphate (DAHP) synthase
Identifier: 4.1.5.1.1
Parent bin: Amino acid metabolism > biosynthesis > shikimate family > shikimate pathway
